MapMan bin: Protein modification > phosphorylation > protein kinase (CDC7)
Species: Glycine max
Database: MapMan bin assignment (PLAZA 5.0)
Identifier: 18.4.10
Parent bin: Protein modification > phosphorylation

Genes assigned to this bin (2):
- LOC100783107 (probable serine/threonine-protein kinase cdc7)
- LOC100795742 (probable serine/threonine-protein kinase cdc7)
